Pathway: Amino sugar and nucleotide sugar metabolism - Sellimonas catena
KEGG pathway scaz00520
Organism: Sellimonas catena (Prokaryotes > Bacteria > Clostridia > Sellimonas)
Genes are placed on KEGG's reference pathway by orthology. The organism may not use every step.
Only part of this genome's gene assignments is listed here.
Class: Metabolism > Glycan biosynthesis and metabolism

UDP-Galf biosynthesis, UDP-Glc => UDP-Galf (module M01004, complete in this genome)
1) UDP-glucose <=> UDP-alpha-D-galactose (R00291, EC 5.1.3.2). Catalysed by UDP-glucose 4-epimerase: galE (ACI3DN_04610).
2) UDP-alpha-D-galactose <=> UDP-alpha-D-galactofuranose (R00505, EC 5.4.99.9). Catalysed by UDP-galactopyranose mutase: glf (ACI3DN_11915).

UDP-MurNAc biosynthesis, Fru-6P => UDP-MurNAc (module M00995, partly present)
1) D-Fructose 6-phosphate => D-Glucosamine 6-phosphate. L-Glutamine + D-Fructose 6-phosphate <=> L-Glutamate + D-Glucosamine 6-phosphate (R00768, EC 2.6.1.16). Catalysed by glutamine---fructose-6-phosphate transaminase (isomerizing): glmS (ACI3DN_11975).
2) D-Glucosamine 6-phosphate <=> alpha-D-Glucosamine 1-phosphate. alpha-D-Glucosamine 1-phosphate <=> D-Glucosamine 6-phosphate (R02060, EC 5.4.2.10). Catalysed by phosphoglucosamine mutase: glmM (ACI3DN_10160).
3) alpha-D-Glucosamine 1-phosphate => N-Acetyl-alpha-D-glucosamine 1-phosphate. Reaction R05332.
4) N-Acetyl-alpha-D-glucosamine 1-phosphate => UDP-N-acetyl-alpha-D-glucosamine. Reaction R00416.
5) UDP-N-acetyl-alpha-D-glucosamine => UDP-N-acetyl-3-(1-carboxyvinyl)-D-glucosamine. Reaction R00660.
6) UDP-N-acetyl-3-(1-carboxyvinyl)-D-glucosamine => UDP-N-acetylmuramate. UDP-N-acetylmuramate + NAD+ <=> UDP-N-acetyl-3-(1-carboxyvinyl)-D-glucosamine + NADH + H+ (R03191, EC 1.3.1.98). Catalysed by UDP-N-acetylmuramate dehydrogenase: murB (ACI3DN_08275). Alternatively: UDP-N-acetylmuramate + NADP+ <=> UDP-N-acetyl-3-(1-carboxyvinyl)-D-glucosamine + NADPH + H+ (R03192, EC 1.3.1.98). Catalysed by UDP-N-acetylmuramate dehydrogenase: murB.

Further reactions
- alpha-D-Galactose 1-phosphate <=> UDP-alpha-D-galactose. UDP-glucose + alpha-D-Galactose 1-phosphate <=> D-Glucose 1-phosphate + UDP-alpha-D-galactose (R00955, EC 2.7.7.12). Catalysed by UDPglucose--hexose-1-phosphate uridylyltransferase: galT (ACI3DN_15570).
- N-Acetyl-D-glucosamine 6-phosphate => D-Glucosamine 6-phosphate. N-Acetyl-D-glucosamine 6-phosphate + H2O <=> D-Glucosamine 6-phosphate + Acetate (R02059, EC 3.5.1.25). Catalysed by N-acetylglucosamine-6-phosphate deacetylase: nagA (ACI3DN_02215).
- D-Glucose 1-phosphate <=> ADP-glucose. ATP + D-Glucose 1-phosphate <=> Diphosphate + ADP-glucose (R00948, EC 2.7.7.27). Catalysed by glucose-1-phosphate adenylyltransferase: ACI3DN_06595, glgD (ACI3DN_06600).
- D-Glucose 1-phosphate => dTDP-glucose. dTTP + D-Glucose 1-phosphate <=> Diphosphate + dTDP-glucose (R02328, EC 2.7.7.24). Catalysed by glucose-1-phosphate thymidylyltransferase: rfbA (ACI3DN_12640).
- UDP-L-arabinose <=> UDP-L-arabinofuranose (R09009, EC 5.4.99.9). Catalysed by UDP-galactopyranose mutase: glf.
- D-Fructose => D-Fructose 6-phosphate. ATP + D-Fructose <=> ADP + D-Fructose 6-phosphate (R00760, EC 2.7.1.4). Catalysed by fructokinase: ACI3DN_14985.

Modules complete in this genome
- UDP-Gal biosynthesis, Gal => UDP-Gal (M00554)
- UDP-Galf biosynthesis, UDP-Glc => UDP-Galf (M01004)
